EMBL GEMs Rubellimicrobium mesophilum DSM 19309: PHAs Metabolism
Organism: Rubellimicrobium mesophilum DSM 19309
24 reactions and 2 genes.
The model file names no subsystems; reactions are grouped by the subsystem or pathway that their identifiers have in BiGG, VMH, KEGG or MetaCyc, so a group may be only a fragment of its pathway.

reaction | equation | compartment | EC | gene rule | PMID
3 Hydroxyacyl ACPCoA Transacylase | (R)-3-Hydroxydecanoyl-[acyl-carrier protein] + Coenzyme A <-> Acyl carrier protein + (R)-Hydroxydecanoyl-CoA | cytosol | - | - | -
3 Hydroxyacyl ACPCoA Transacylase | (R)-3-Hydroxydodecanoyl-[acyl-carrier protein] + Coenzyme A <-> Acyl carrier protein + (R)-3-Hydroxydodecanoyl-CoA | cytosol | - | - | -
3 Hydroxyacyl ACPCoA Transacylase | (R)-3-Hydroxytetradecanoyl-[acyl-carrier protein] + Coenzyme A <-> Acyl carrier protein + (R)-3-hydroxytetradecanoyl-coa | cytosol | - | - | -
3 Hydroxyacyl ACPCoA Transacylase | (R)-3-Hydroxyhexanoyl-[acyl-carrier protein] + Coenzyme A <-> Acyl carrier protein + (R)-Hydroxyhexanoyl-CoA | cytosol | - | - | -
3 Hydroxyacyl ACPCoA Transacylase | (R)-3-Hydroxyoctanoyl-[acyl-carrier protein] + Coenzyme A <-> Acyl carrier protein + (R)-Hydroxyoctanoyl-CoA | cytosol | - | - | -
PHAPC80 | (R)-Hydroxyoctanoyl-CoA + Medium-chain length Polyhydroxyalkanoate growing. -> Coenzyme A + C8:0-Medium-chain length Polyhydroxyalkanoate. | cytosol | - | WP_082484432.1 | -
DPHAPC80 | Coenzyme A + C8:0-Medium-chain length Polyhydroxyalkanoate. -> (R)-Hydroxyoctanoyl-CoA + Medium-chain length Polyhydroxyalkanoate growing. | cytosol | - | - | -
3R  3 Hydroxyacyl CoANADP oxidoreductase | 3-Oxooctanoyl-CoA + H+ + Nicotinamide adenine dinucleotide phosphate - reduced <-> Nicotinamide adenine dinucleotide phosphate + (R)-Hydroxyoctanoyl-CoA | cytosol | 1.1.1.36 | WP_037279559.1 | -
PHAPC100 | (R)-Hydroxydecanoyl-CoA + Medium-chain length Polyhydroxyalkanoate growing. -> Coenzyme A + C10:0-Medium-chain length Polyhydroxyalkanoate. | cytosol | - | WP_082484432.1 | -
DPHAPC100 | Coenzyme A + C10:0-Medium-chain length Polyhydroxyalkanoate. -> (R)-Hydroxydecanoyl-CoA + Medium-chain length Polyhydroxyalkanoate growing. | cytosol | - | - | -
3R  3 Hydroxyacyl CoANADP oxidoreductase | 3-Oxodecanoyl-CoA + H+ + Nicotinamide adenine dinucleotide phosphate - reduced <-> Nicotinamide adenine dinucleotide phosphate + (R)-Hydroxydecanoyl-CoA | cytosol | 1.1.1.36 | WP_037279559.1 | -
PHAPC120 | (R)-3-Hydroxydodecanoyl-CoA + Medium-chain length Polyhydroxyalkanoate growing. -> Coenzyme A + C12:0-Medium-chain length Polyhydroxyalkanoate. | cytosol | - | WP_082484432.1 | -
DPHAPC120 | Coenzyme A + C12:0-Medium-chain length Polyhydroxyalkanoate. -> (R)-3-Hydroxydodecanoyl-CoA + Medium-chain length Polyhydroxyalkanoate growing. | cytosol | - | - | -
R  Hydroxyacyl CoANADP oxidoreductase | 3-Oxododecanoyl-CoA + H+ + Nicotinamide adenine dinucleotide phosphate - reduced <-> Nicotinamide adenine dinucleotide phosphate + (R)-3-Hydroxydodecanoyl-CoA | cytosol | - | WP_037279559.1 | -
PHAPC121 | (R)-Hydroxydodecanoyl-5-en-CoA + Medium-chain length Polyhydroxyalkanoate growing. -> Coenzyme A + C12:1-Medium-chain length Polyhydroxyalkanoate. | cytosol | - | WP_082484432.1 | -
DPHAPC121 | Coenzyme A + C12:1-Medium-chain length Polyhydroxyalkanoate. -> (R)-Hydroxydodecanoyl-5-en-CoA + Medium-chain length Polyhydroxyalkanoate growing. | cytosol | - | - | -
PHAPC140 | (R)-3-hydroxytetradecanoyl-coa + Medium-chain length Polyhydroxyalkanoate growing. -> Coenzyme A + C14:0-Medium-chain length Polyhydroxyalkanoate. | cytosol | - | WP_082484432.1 | -
DPHAPC140 | Coenzyme A + C14:0-Medium-chain length Polyhydroxyalkanoate. -> (R)-3-hydroxytetradecanoyl-coa + Medium-chain length Polyhydroxyalkanoate growing. | cytosol | - | - | -
3R  3 Hydroxyacyl CoANADP oxidoreductase | 3-Oxotetradecanoyl-CoA + H+ + Nicotinamide adenine dinucleotide phosphate - reduced <-> Nicotinamide adenine dinucleotide phosphate + (R)-3-hydroxytetradecanoyl-coa | cytosol | 1.1.1.36 | WP_037279559.1 | -
PHAPC141 | (R)-3-hydroxy-cis-myristol-7-eoyl-CoA + Medium-chain length Polyhydroxyalkanoate growing. -> Coenzyme A + C14:1-Medium-chain length Polyhydroxyalkanoate. | cytosol | - | WP_082484432.1 | -
DPHAPC141 | Coenzyme A + C14:1-Medium-chain length Polyhydroxyalkanoate. -> (R)-3-hydroxy-cis-myristol-7-eoyl-CoA + Medium-chain length Polyhydroxyalkanoate growing. | cytosol | - | - | -
PHAPC60 | (R)-Hydroxyhexanoyl-CoA + Medium-chain length Polyhydroxyalkanoate growing. -> Coenzyme A + C6:0-Medium-chain length Polyhydroxyalkanoate | cytosol | - | WP_082484432.1 | -
DPHAPC60 | Coenzyme A + C6:0-Medium-chain length Polyhydroxyalkanoate -> (R)-Hydroxyhexanoyl-CoA + Medium-chain length Polyhydroxyalkanoate growing. | cytosol | - | - | -
3R  3 Hydroxyacyl CoANADP oxidoreductase | 3-Oxohexanoyl-CoA + H+ + Nicotinamide adenine dinucleotide phosphate - reduced <-> Nicotinamide adenine dinucleotide phosphate + (R)-Hydroxyhexanoyl-CoA | cytosol | 1.1.1.36 | WP_037279559.1 | -